Murein Biosynthesis in Mycobacterium minnesotense DSM 45633
Subsystem of EMBL GEMs Mycobacterium minnesotense DSM 45633, a genome-scale metabolic model of Mycobacterium minnesotense DSM 45633. It holds 3 reactions and 2 genes.
The model file names no subsystems; reactions are grouped by the subsystem or pathway that their identifiers have in BiGG, VMH, KEGG or MetaCyc, so a group may be only a fragment of its pathway.

reaction | equation | compartment | EC | gene rule | PMID
Murein polymerizing transglycosylase | 2 Undecaprenyl-diphospho-N-acetylmuramoyl-(N-acetylglucosamine)-L-ala-D-glu-meso-2,6-diaminopimeloyl-D-ala-D-ala [cytosol] => 2 H+ [cytosol] + 2 Undecaprenyl diphosphate [cytosol] + Two linked disacharide pentapeptide murein units (uncrosslinked, middle of chain) [periplasm] | several | - | WP_083026174.1 | -
Murein crosslinking transpeptidase 1B:(A2pm->A2pm) (periplasm) | Two linked disacharide pentapeptide murein units (uncrosslinked, middle of chain) => D-Alanyl-D-alanine + Two disacharide linked murein units, pentapeptide corsslinked tripeptide (A2pm->A2pm) (middle of chain) | periplasm | - | WP_083026261.1 | -
Murein L,D-carboxypeptidase (murein5px3p) (periplasm) | H2O + Two disacharide linked murein units, pentapeptide corsslinked tripeptide (A2pm->A2pm) (middle of chain) => D-Alanyl-D-alanine + Two disacharide linked murein units, tripeptide crosslinked tripeptide (A2pm->A2pm) (middle of chain) | periplasm | 3.4.17.13 | - | -

Genes: WP_083026261.1, WP_083026174.1